Bacterial secretion system - Sporosarcina oncorhynchi
KEGG pathway sow03070
Organism: Sporosarcina oncorhynchi (Prokaryotes > Bacteria > Bacilli > Sporosarcina)
Genes are placed on KEGG's reference pathway by orthology. The organism may not use every step.
Class: Environmental Information Processing > Membrane transport

Gram-negative bacteria secrete a wide range of proteins whose functions include biogenesis of organelles, such as pilli and flagella, nutrient acquisition, virulence, and efflux of drugs and other toxins. Six distinct secretion systems have been shown to mediate protein export through the inner and outer membranes of Gram-negative bacteria. These pathways are highly conserved throughout the Gram-negative bacterial species. In Gram-positive bacteria, secreted proteins are commonly translocated across the single membrane by the Sec pathway or the two-arginine (Tat) pathway.

## Genes
* secDF (QWT69_06525): (GenBank) protein translocase subunit SecDF [K12257]
* secE (QWT69_15865): (GenBank) preprotein translocase subunit SecE [K03073]
* secG (QWT69_11510): (GenBank) preprotein translocase subunit SecG [K03075]
* secY (QWT69_15690): (GenBank) preprotein translocase subunit SecY [K03076]
* yajC (QWT69_06505): (GenBank) preprotein translocase subunit YajC [K03210]
* yidC (QWT69_14815): (GenBank) membrane protein insertase YidC [K03217]
* yidC (QWT69_17240): (GenBank) membrane protein insertase YidC [K03217]
* secA2 (QWT69_04115): (GenBank) accessory Sec system translocase SecA2 [K03070; EC 7.4.2.8]
* secA (QWT69_04535): (GenBank) preprotein translocase subunit SecA [K03070; EC 7.4.2.8]
* ftsY (QWT69_09280): (GenBank) signal recognition particle-docking protein FtsY [K03110]
* ffh (QWT69_09270): (GenBank) signal recognition particle protein [K03106; EC 3.6.5.4]
* tatA (QWT69_01000): (GenBank) twin-arginine translocase TatA/TatE family subunit [K03116]
* QWT69_14535: twin-arginine translocase TatA/TatE family subunit [K03116]
* tatC (QWT69_01005): (GenBank) twin-arginine translocase subunit TatC [K03118]
* tatC (QWT69_14530): (GenBank) twin-arginine translocase subunit TatC [K03118]
